EMBL GEMs Sporosarcina newyorkensis 2681: Glycerolipid metabolism
Organism: Sporosarcina newyorkensis 2681
3 reactions and 6 genes.
The model file names no subsystems; reactions are grouped by the subsystem or pathway that their identifiers have in BiGG, VMH, KEGG or MetaCyc, so a group may be only a fragment of its pathway.

reaction | equation | compartment | EC | gene rule | PMID
Alcohol dehydrogenase  glycerol  NADP | D-Glyceraldehyde + H+ + NADPH → Glycerol + NADP+ | cytosol | 1.1.1.72 | WP_040758191.1 | -
Glycerol dehydratase | Glycerol → H2O + 3-Hydroxypropanal | cytosol | 4.2.1.30 | WP_009766042.1 and WP_009766043.1 and WP_009766044.1 | -
D-Glyceraldehyde dehydrogenase | D-Glyceraldehyde + H2O + NAD+ → (R)-Glycerate + 2 H+ + NADH | cytosol | 1.2.1.3 | WP_009498734.1 or WP_009499098.1 | -